ADP-L-glycero-beta-D-manno-heptose biosynthesis in Neisseria chenwenguii

Class: Nucleotide-sugar biosynthesis. Proteins placed by automatic annotation (unreviewed entries).

Sub-pathway: ADP-L-glycero-beta-D-manno-heptose from D-glycero-beta-D-manno-heptose 7-phosphate
Step 4 of 4: ADP-glyceromanno-heptose 6-epimerase (EC 5.1.3.20). Genes: rfaD (BG910_02555, A0A220RZW9)
  ADP-D-glycero-beta-D-manno-heptose = ADP-L-glycero-beta-D-manno-heptose [RHEA:17577]
